UDP-alpha-D-glucuronate biosynthesis in Gemmatimonas phototrophica

Class: Nucleotide-sugar biosynthesis. Proteins placed by automatic annotation (unreviewed entries).

Sub-pathway: UDP-alpha-D-glucuronate from UDP-alpha-D-glucose
Step 1 of 1: UDP-glucose 6-dehydrogenase (EC 1.1.1.22). Genes: GEMMAAP_03425 (A0A143BHY6)
  UDP-alpha-D-glucose + 2 NAD(+) + H2O = UDP-alpha-D-glucuronate + 2 NADH + 3 H(+) [RHEA:23596]
